# Chromatin organisation > post-translational histone modification > histone deacetylation > HD1 histone deacetylase family > class-III histone deacetylase

Organism: Aquilegia oxysepala
Source: MapMan bin assignment (PLAZA 5.0)

Genes assigned to this bin (1):
- Aqoxy7G01236

Identifier: 12.3.2.1.3
Parent bin: Chromatin organisation > post-translational histone modification > histone deacetylation > HD1 histone deacetylase family
